AMP biosynthesis via de novo pathway in Phaseolus vulgaris

Class: Purine metabolism. Proteins placed by automatic annotation (unreviewed entries).

Sub-pathway: AMP from IMP
Step 1 of 2: adenylosuccinate synthase (EC 6.3.4.4). Genes: PURA (PHAVU_001G136400g, V7CVP3)
  IMP + L-aspartate + GTP = N(6)-(1,2-dicarboxyethyl)-AMP + GDP + phosphate + 2 H(+) [RHEA:15753]
Step 2 of 2: adenylosuccinate lyase (EC 4.3.2.2). Genes: PHAVU_008G226900g (V7B898)
  N(6)-(1,2-dicarboxyethyl)-AMP = fumarate + AMP [RHEA:16853]
  (2S)-2-[5-amino-1-(5-phospho-beta-D-ribosyl)imidazole-4-carboxamido]succinate = 5-amino-1-(5-phospho-beta-D-ribosyl)imidazole-4-carboxamide + fumarate [RHEA:23920]
